Pyridoxal phosphate biosynthesis in Paraglaciecola psychrophila 170

Genome GCF_000347635.1 (Gammaproteobacteria); 4 of 8 orthologous groups present.

- dxs, Deoxyxylulose-5-phosphate synthase (COG1154; EC 2.2.1.7): C427_RS16300 (WP_007642245.1, 620 aa)
- pdxA, 4-hydroxy-L-threonine phosphate dehydrogenase PdxA (COG1995; EC 1.1.1.262): C427_RS04045 (WP_007640222.1, 327 aa)
- pdxJ, Pyridoxine 5'-phosphate synthase PdxJ (COG0854; EC 2.6.99.2): C427_RS03530 (WP_007640678.1, 243 aa)
- pdxH, Pyridoxine/pyridoxamine 5'-phosphate oxidase (COG0259; EC 1.4.3.5): C427_RS16090 (WP_007637694.1, 213 aa)
Not found in this genome: PdxB (COG1052), pdxK (COG2240), SNZ1 (COG0214), SNZ2 (COG0311)
